Pathway: Glyoxylate and dicarboxylate metabolism - Neodiprion pinetum (white pine sawfly)
KEGG pathway npt00630
Organism: Neodiprion pinetum (white pine sawfly) (Eukaryotes > Animals > Insects > Hymenoptera)
Derived from the reference map by orthology, which does not show that the pathway is active here.
Class: Metabolism > Carbohydrate metabolism

Photorespiration (module M00532, partly present):
Step 1: D-Ribulose 1,5-bisphosphate => 2-Phosphoglycolate + 3-Phospho-D-glycerate. Reaction R03140. No gene is listed for this step.
Step 2: 2-Phosphoglycolate => Glycolate. 2-Phosphoglycolate + H2O <=> Glycolate + Orthophosphate (R01334, EC 3.1.3.18). Catalysed by phosphoglycolate phosphatase: 124221384.
Step 3: Glycolate + Oxygen <=> Glyoxylate + Hydrogen peroxide (R00475, EC 1.1.3.15). Catalysed by (S)-2-hydroxy-acid oxidase: Hao (124212363).
Step 4: Hydrogen peroxide => Oxygen. 2 Hydrogen peroxide <=> Oxygen + 2 H2O (R00009, EC 1.11.1.6). Catalysed by catalase: Cat (124212858).
Step 5: From the product of step 3: Glyoxylate + L-Glutamate => 2-Oxoglutarate + Glycine. Glycine + 2-Oxoglutarate <=> Glyoxylate + L-Glutamate (R00372, EC 2.6.1.44). Catalysed by alanine-glyoxylate transaminase / (R)-3-amino-2-methylpropionate-pyruvate transaminase: 124213401; alanine-glyoxylate transaminase / serine-glyoxylate transaminase / serine-pyruvate transaminase: Agxt (124219337).
- Alternative to step 5: Glyoxylate => Glycine. L-Alanine + Glyoxylate <=> Pyruvate + Glycine (R00369, EC 2.6.1.44). Catalysed by alanine-glyoxylate transaminase / (R)-3-amino-2-methylpropionate-pyruvate transaminase: 124213401; alanine-glyoxylate transaminase / serine-glyoxylate transaminase / serine-pyruvate transaminase: Agxt.
Step 6: Glycine => L-Serine. 5,10-Methylenetetrahydrofolate + Glycine + H2O <=> Tetrahydrofolate + L-Serine (R00945, EC 2.1.2.1). Catalysed by glycine hydroxymethyltransferase: Shmt (124213151).
Step 7: L-Serine + Glyoxylate <=> Hydroxypyruvate + Glycine (R00588, EC 2.6.1.45). Catalysed by alanine-glyoxylate transaminase / serine-glyoxylate transaminase / serine-pyruvate transaminase: Agxt.
Step 8: Hydroxypyruvate => D-Glycerate. D-Glycerate + NAD+ <=> Hydroxypyruvate + NADH + H+ (R01388, EC 1.1.1.81). Catalysed by glyoxylate/hydroxypyruvate reductase: 124220162. Alternatively: D-Glycerate + NADP+ <=> Hydroxypyruvate + NADPH + H+ (R01392, EC 1.1.1.79, 1.1.1.81). Catalysed by glyoxylate/hydroxypyruvate reductase: 124220162.
Step 9: D-Glycerate => 3-Phospho-D-glycerate. Reaction R01514. No gene is listed for this step.
Step 10: From the product of step 7: Glycine => Ammonia. Glycine + Tetrahydrofolate + NAD+ <=> 5,10-Methylenetetrahydrofolate + Ammonia + CO2 + NADH + H+ (R01221, EC 1.4.1.27). Catalysed by glycine cleavage system P protein (glycine dehydrogenase): 124217647; dihydrolipoyl dehydrogenase: 124216392; glycine cleavage system T protein (aminomethyltransferase): 124221437; glycine cleavage system H protein: ppl (124212574).

Glyoxylate cycle (module M00012, partly present):
Step 1: Acetyl-CoA + Oxaloacetate <=> Citrate. Citrate + CoA <=> Acetyl-CoA + H2O + Oxaloacetate (R00351, EC 2.3.3.1). Catalysed by citrate synthase: kdn (124218226).
Step 2: Citrate <=> cis-Aconitate. Citrate <=> cis-Aconitate + H2O (R01325, EC 4.2.1.3). Catalysed by aconitate hydratase: 124212806, 124221206.
Step 3: cis-Aconitate <=> Isocitrate. Isocitrate <=> cis-Aconitate + H2O (R01900, EC 4.2.1.3). Catalysed by aconitate hydratase: 124212806, 124221206.
Step 4: Isocitrate => Glyoxylate. Reaction R00479. No gene is listed for this step.
Step 5: Acetyl-CoA + Glyoxylate => (S)-Malate. Reaction R00472 or R00473 then R10612. No gene is listed for this step.
Step 6: (S)-Malate <=> Oxaloacetate. (S)-Malate + NAD+ <=> Oxaloacetate + NADH + H+ (R00342, EC 1.1.1.37). Catalysed by malate dehydrogenase: Mdh1 (124215285); malate dehydrogenase: 124212321, Mdh2 (124213964), 124215572.

Further reactions:
- Acetyl-CoA => Acetoacetyl-CoA. 2 Acetyl-CoA <=> CoA + Acetoacetyl-CoA (R00238, EC 2.3.1.9). Catalysed by acetyl-CoA C-acetyltransferase: Acat2 (124219517), Acat1 (124223981).
- Glycolate <=> Glyoxylate. Glycolate + NADP+ <=> Glyoxylate + NADPH + H+ (R00465, EC 1.1.1.79). Catalysed by glyoxylate/hydroxypyruvate reductase: 124220162.
- L-Glutamate => L-Glutamine. ATP + L-Glutamate + Ammonia <=> ADP + Orthophosphate + L-Glutamine (R00253, EC 6.3.1.2). Catalysed by glutamine synthetase: Gs2 (124223872).
- Hydroxypyruvate <=> 2-Hydroxy-3-oxopropanoate (R01394, EC 5.3.1.22). Catalysed by hydroxypyruvate isomerase: Gip (124217443).
- D-Glycerate => 2-Phospho-D-glycerate. D-Glycerate + ATP <=> 2-Phospho-D-glycerate + ADP (R08572, EC 2.7.1.165). Catalysed by glycerate 2-kinase: 124217234, 124221516.
- Acetate => Acetyl-CoA. ATP + Acetate + CoA <=> AMP + Diphosphate + Acetyl-CoA (R00235, EC 6.2.1.1). Catalysed by acetyl-CoA synthetase: AcCoAS (124211262).
- N-Formylderivatives => Formate. L-Formylkynurenine + H2O <=> Formate + L-Kynurenine (R01959, EC 3.5.1.9). Catalysed by arylformamidase: KFase (124214125).

Modules complete in this genome:
- Glycine cleavage system (M00621)
